salidroside biosynthesis

Organism: Zea mays CML69
Source: MaizeGDB_E2P2_CML69 E2P2 pathway table (computationally predicted pathway/genome database)

Identifier: PWY-6802
Pathway class: Secondary Metabolite Biosynthesis
Evidence in the reference record: computational

Summary (from the reference record of this pathway):
salidroside is an important pharmaceutical compound isolated from Rhodiola species. These species are mainly found in alpine regions of Asia and Scandinavia. salidroside is an adaptogen with medicinal properties such as anti-fatigue, anti-senescence and anti-radiation effects. Natural habitats are limiting for its continuous supply and the cultivation of this plant requires 4-5 years, therefore, alternate ways to produce salidroside have been explored using in vitro studies. salidroside is a phenylethanoid glycoside and is derived from phenylalanine or L-tyrosine. Over expression of PAL gene did not increase salidroside production as shown in this study [PMID 18426479]. salidroside production, using Rhodiola sachalinensis hairy roots induced by Agrobacterium rhizogenes gave promising yields. The optimal concentration of the precursors; tyrosol, phenylalanine and L-tyrosine along with elicitor concentration was established in this study [PMID 17329834]. salidroside is mainly found in the roots. The glycosylation of tyrosol is the final step of the biosynthesis of salidroside, the glycosyltransferases responsible for salidroside biosynthesis have been isolated [PMID 21497865] and [PMID 17333022]. The biosynthesis of tyrosol was worked out latter; its precursor was thought to be tyramine, which is synthesized from L-tyrosine. The isolation and over expression of a tyrosine decarboxylase resulted in the increase in tyrosol and salidroside production, indicating its role in the biosynthesis of salidroside [PMID 21538102]. Further, in this study [PMID 15227984] it has been shown that red light promotes salidroside production but decreases the plant biomass.

Reactions in order:
1. L-tyrosine + H+ => tyramine + CO2 (EC 4.1.1.28, 4.1.1.25; TYROSINE-DECARBOXYLASE-RXN)
   enzyme: aromatic-L-amino-acid decarboxylase, encoded by Zm00020ab006880, Zm00020ab006890, Zm00020ab006910, Zm00020ab049220, Zm00020ab296540
2. tyramine + dioxygen + H2O => (4-hydroxyphenyl)acetaldehyde + ammonium + hydrogen peroxide (EC 1.4.3.4; RXN-5821)
   no enzyme is linked to this step in the database
3. H+ + (4-hydroxyphenyl)acetaldehyde + NADH => 4-tyrosol + NAD+ (EC 1.1.1.1; RXN3O-4113)
   enzyme: alcohol dehydrogenase, encoded by Zm00020ab007320, Zm00020ab007330, Zm00020ab026790, Zm00020ab026800, Zm00020ab026810, Zm00020ab057050, Zm00020ab170090, Zm00020ab184640, Zm00020ab187780, Zm00020ab213720, Zm00020ab262220
4. 4-tyrosol + UDP-α-D-glucose => salidroside + UDP + H+ (RXN-12370)
   no enzyme is linked to this step in the database

Genes (16): Zm00020ab006880, Zm00020ab006890, Zm00020ab006910, Zm00020ab049220, Zm00020ab296540, Zm00020ab007320, Zm00020ab007330, Zm00020ab026790, Zm00020ab026800, Zm00020ab026810, Zm00020ab057050, Zm00020ab170090, Zm00020ab184640, Zm00020ab187780, Zm00020ab213720, Zm00020ab262220
